# Cytoskeleton organisation > microtubular network > alpha-beta-Tubulin heterodimer

Organism: Aegilops tauschii
Source: MapMan bin assignment (PLAZA 5.0)

Cytoskeleton organisation > microtubular network > alpha-beta-Tubulin heterodimer > component alpha-Tubulin (2):
AET2Gv20407400, AET4Gv20605600

Cytoskeleton organisation > microtubular network > alpha-beta-Tubulin heterodimer > component beta-Tubulin (7):
- AET7Gv21142400
- AET1Gv20628200
- AET4Gv20026500
- AET3Gv20755700
- AET1Gv20733500
- AET4Gv20839600
- AET5Gv20962900

Identifier: 20.1.1
Parent bin: Cytoskeleton organisation > microtubular network
Child terms with annotated genes: Cytoskeleton organisation > microtubular network > alpha-beta-Tubulin heterodimer > component alpha-Tubulin (2); Cytoskeleton organisation > microtubular network > alpha-beta-Tubulin heterodimer > component beta-Tubulin (7)
